Pyruvate fermentation to lactate in Paenibacillus aquistagni

Class: Fermentation. Proteins placed by automatic annotation (unreviewed entries).

Sub-pathway: (S)-lactate from pyruvate
Step 1 of 1: L-lactate dehydrogenase (EC 1.1.1.27). Genes: ldh (SAMN06295960_0717, A0A1X7ISX5)
  (S)-lactate + NAD(+) = pyruvate + NADH + H(+) [RHEA:23444]
